# Fructose and mannose metabolism - Ralstonia pickettii DTP0602
KEGG pathway rpj00051
Organism: Ralstonia pickettii DTP0602 (Prokaryotes > Bacteria > Betaproteobacteria > Ralstonia)
The steps and any description are KEGG's general ones. This genome's genes are matched to them by orthology.
Class: Metabolism > Carbohydrate metabolism

[GDP-Man biosynthesis, Fru-6P => GDP-Man (module M01000, complete in this genome)]
1) D-Fructose 6-phosphate <=> D-Mannose 6-phosphate. D-Mannose 6-phosphate <=> D-Fructose 6-phosphate (R00772, EC 5.3.1.8). Catalysed by mannose-1-phosphate guanylyltransferase / mannose-6-phosphate isomerase: N234_08235.
2) D-Mannose 6-phosphate <=> D-Mannose 1-phosphate (R01818, EC 5.4.2.8). Catalysed by phosphomannomutase / phosphoglucomutase: N234_16540.
3) D-Mannose 1-phosphate => GDP-mannose. GTP + D-Mannose 1-phosphate <=> Diphosphate + GDP-mannose (R00885, EC 2.7.7.13). Catalysed by mannose-1-phosphate guanylyltransferase / mannose-6-phosphate isomerase: N234_08235.

[GDP-L-Fuc biosynthesis, GDP-Man => GDP-L-Fuc (module M01016, complete in this genome)]
1) GDP-mannose => GDP-4-dehydro-6-deoxy-D-mannose. GDP-mannose <=> GDP-4-dehydro-6-deoxy-D-mannose + H2O (R00888, EC 4.2.1.47). Catalysed by GDPmannose 4,6-dehydratase: N234_08250.
2) GDP-4-dehydro-6-deoxy-D-mannose => GDP-L-fucose. GDP-L-fucose + NADP+ <=> GDP-4-dehydro-6-deoxy-D-mannose + NADPH + H+ (R05692, EC 1.1.1.271). Catalysed by GDP-L-fucose synthase: N234_08255.

[Further reactions]
- D-Fructose => D-Fructose 6-phosphate. ATP + D-Fructose <=> ADP + D-Fructose 6-phosphate (R00760, EC 2.7.1.4). Catalysed by fructokinase: N234_28970.
- D-Fructose 6-phosphate => D-Fructose 1,6-bisphosphate. ATP + D-Fructose 6-phosphate <=> ADP + D-Fructose 1,6-bisphosphate (R00756, EC 2.7.1.11). Catalysed by 6-phosphofructokinase 2: N234_08470.
- D-Fructose 1,6-bisphosphate => D-Fructose 6-phosphate. D-Fructose 1,6-bisphosphate + H2O <=> D-Fructose 6-phosphate + Orthophosphate (R00762, EC 3.1.3.11). Catalysed by fructose-1,6-bisphosphatase I / sedoheptulose-1,7-bisphosphatase: N234_28310; fructose-1,6-bisphosphatase I: N234_04670.
- D-Fructose 1,6-bisphosphate <=> D-Glyceraldehyde 3-phosphate. D-Fructose 1,6-bisphosphate <=> Glycerone phosphate + D-Glyceraldehyde 3-phosphate (R01068, EC 4.1.2.13). Catalysed by fructose-bisphosphate aldolase, class I: N234_23820; fructose-bisphosphate aldolase, class II: N234_02810, N234_28282.
- D-Glyceraldehyde 3-phosphate <=> Glycerone phosphate (R01015, EC 5.3.1.1). Catalysed by triosephosphate isomerase (TIM): N234_04915.
- D-Fructose 1-phosphate <=> Glycerone phosphate + D-Glyceraldehyde (R02568, EC 4.1.2.13). Catalysed by fructose-bisphosphate aldolase, class I: N234_23820; fructose-bisphosphate aldolase, class II: N234_02810, N234_28282.
- D-Mannose => D-Mannose 6-phosphate. Protein N(pi)-phospho-L-histidine + D-Mannose <=> Protein histidine + D-Mannose 6-phosphate (R02630, EC 2.7.1.191). Catalysed by mannose PTS system EIIA component: N234_01490.
- 2,4-Diketo-3-deoxy-L-fuconate => (S)-Lactate. 2,4-Diketo-3-deoxy-L-fuconate + H2O <=> (S)-Lactate + Pyruvate (R10691, EC 3.7.1.26). Catalysed by 2,4-didehydro-3-deoxy-L-rhamnonate hydrolase: N234_00235.
- L-Fucose => L-Fucono-1,5-lactone. L-Fucose + NAD+ <=> L-Fucono-1,5-lactone + NADH + H+ (R08926, EC 1.1.1.122). Catalysed by D-threo-aldose 1-dehydrogenase: N234_22665.

[Modules complete in this genome]
- GDP-L-Fuc biosynthesis, GDP-Man => GDP-L-Fuc (M01016)
- GDP-Man biosynthesis, Fru-6P => GDP-Man (M01000)
